map04900 - Aspergillus fischeri
KEGG pathway nfi04900
Organism: Aspergillus fischeri (Eukaryotes > Fungi > Ascomycetes > Eurotiomycetes)
Derived from the reference map by orthology, which does not show that the pathway is active here.

## Genes
NFIA_078350: triglyceride lipase-cholesterol esterase, putative [K01052; EC 3.1.1.13]
NFIA_062120: alpha/beta hydrolase, putative [K01054; EC 3.1.1.23]
NFIA_038970: GTP cyclohydrolase I, putative [K01495; EC 3.5.4.16]
NFIA_003370: aromatic-L-amino-acid decarboxylase [K01593; EC 4.1.1.28, 4.1.1.105]
NFIA_051690: glycogen synthase kinase (Skp1), putative [K03083; EC 2.7.11.26]
NFIA_017310: molecular chaperone Hsp70 [K03283]
NFIA_096640: Hsp70 chaperone (HscA), putative [K03283]
NFIA_037930: molecular chaperone Mod-E/Hsp90 [K04079]
NFIA_058770: MAP kinase MpkB/Fus3 [K04371; EC 2.7.11.24]
NFIA_075080: G protein complex beta subunit SfaD [K04536]
NFIA_012380: G-protein complex alpha subunit GpaA/FadA [K04630]
NFIA_012620: G protein complex alpha subunit GpaB [K04630]
NFIA_035740: histone deacetylase RpdA [K06067; EC 3.5.1.98]
NFIA_085670: TOR pathway phosphatidylinositol 3-kinase TorA, putative [K07203; EC 2.7.11.1]
NFIA_014730: tubulin beta chain [K07375]
NFIA_112720: tubulin beta chain [K07375]
NFIA_082960: RNA polymerase II holoenzyme/mediator complex component Rgr1, putative [K15156]
